Hopanoid biosynthesis in Rubrobacter xylanophilus DSM 9941

Class: Secondary metabolite biosynthesis. Proteins placed by automatic annotation (unreviewed entries).

Other members. Genes: Rxyl_2756 (Q1ASF7)
